External stimuli response > pathogen > effector-triggered immunity (ETI) network > TNL-mediated effector-triggered immunity > regulatory protein (ADR)
Ananas comosus, MapMan bin assignment (PLAZA 5.0)

Identifier: 26.9.2.1.2
Parent bin: External stimuli response > pathogen > effector-triggered immunity (ETI) network > TNL-mediated effector-triggered immunity

Genes assigned to this bin (1):
- LOC109712464 (putative disease resistance protein At5g47280)
